CDP-diacylglycerol biosynthesis in Vombatus ursinus

Class: Phospholipid metabolism. Proteins placed by automatic annotation (unreviewed entries).

Sub-pathway: CDP-diacylglycerol from sn-glycerol 3-phosphate
Step 1 of 3: glycerol-3-phosphate 1-O-acyltransferase (EC 2.3.1.15). Genes: GPAM (A0A4X2MG11)
  sn-glycerol 3-phosphate + an acyl-CoA = a 1-acyl-sn-glycero-3-phosphate + CoA [RHEA:15325]
  sn-glycerol 3-phosphate + hexadecanoyl-CoA = 1-hexadecanoyl-sn-glycero-3-phosphate + CoA [RHEA:35723]
  sn-glycerol 3-phosphate + (9Z)-octadecenoyl-CoA = 1-(9Z-octadecenoyl)-sn-glycero-3-phosphate + CoA [RHEA:37199]
  (9Z,12Z)-octadecadienoyl-CoA + sn-glycerol 3-phosphate = 1-(9Z,12Z)-octadecadienoyl-sn-glycero-3-phosphate + CoA [RHEA:37203]
  dodecanoyl-CoA + sn-glycerol 3-phosphate = 1-dodecanoyl-sn-glycerol 3-phosphate + CoA [RHEA:35727]
  sn-glycerol 3-phosphate + octadecanoyl-CoA = 1-octadecanoyl-sn-glycero-3-phosphate + CoA [RHEA:37195]
  1-acyl-sn-glycero-3-phospho-(1'-sn-glycerol) + an acyl-CoA = a 1,2-diacyl-sn-glycero-3-phospho-(1'-sn-glycerol) + CoA [RHEA:33203]
Step 3 of 3: phosphatidate cytidylyltransferase (EC 2.7.7.41). Genes: TAMM41 (A0A4X2KXQ2)
  a 1,2-diacyl-sn-glycero-3-phosphate + CTP + H(+) = a CDP-1,2-diacyl-sn-glycerol + diphosphate [RHEA:16229]
Step 3 of 3: phosphatidate cytidylyltransferase (EC 2.7.7.41). Genes: CDS1 (A0A4X2M782)
  a 1,2-diacyl-sn-glycero-3-phosphate + CTP + H(+) = a CDP-1,2-diacyl-sn-glycerol + diphosphate [RHEA:16229]
  1-octadecanoyl-2-(4Z,7Z,10Z,13Z,16Z,19Z-docosahexaenoyl)-sn-glycero-3-phosphate + CTP + H(+) = 1-octadecanoyl-2-(4Z,7Z,10Z,13Z,16Z,19Z-docosahexaenoyl)-sn-glycero-3-cytidine-5'-diphosphate + diphosphate [RHEA:45668]
  1-hexadecanoyl-2-(5Z,8Z,11Z,14Z-eicosatetraenoyl)-sn-glycero-3-phosphate + CTP + H(+) = 1-hexadecanoyl-2-(5Z,8Z,11Z,14Z-eicosatetraenoyl)-sn-glycero-3-cytidine-5'-diphosphate + diphosphate [RHEA:45652]
  1,2-di-(9Z-octadecenoyl)-sn-glycero-3-phosphate + CTP + H(+) = 1,2-di-(9Z-octadecenoyl)-sn-glycero-3-cytidine-5'-diphosphate + diphosphate [RHEA:45676]
  1-octadecanoyl-2-(9Z-octadecenoyl)-sn-glycero-3-phosphate + CTP + H(+) = 1-octadecanoyl-2-(9Z-octadecenoyl)-sn-glycero-3-cytidine-5'-diphosphate + diphosphate [RHEA:45664]
  1,2-di-(9Z,12Z-octadecadienoyl)-sn-glycero-3-phosphate + CTP + H(+) = 1,2-di-(9Z,12Z-octadecadienoyl)-sn-glycero-3-cytidine-5'-diphosphate + diphosphate [RHEA:45672]
  1-octadecanoyl-2-(9Z,12Z-octadecadienoyl)-sn-glycero-3-phosphate + CTP + H(+) = 1-octadecanoyl-2-(9Z,12Z-octadecadienoyl)-sn-glycero-3-cytidine-5'-diphosphate + diphosphate [RHEA:45660]
  1-octadecanoyl-2-(5Z,8Z,11Z,14Z-eicosatetraenoyl)-sn-glycero-3-phosphate + CTP + H(+) = 1-octadecanoyl-2-(5Z,8Z,11Z,14Z-eicosatetraenoyl)-sn-glycero-3-cytidine-5'-diphosphate + diphosphate [RHEA:45648]
  1,2-di-(5Z,8Z,11Z,14Z)-eicosatetraenoyl-sn-glycero-3-phosphate + CTP + H(+) = 1,2-di-(5Z,8Z,11Z,14Z-eicosatetraenoyl)-sn-glycero-3-cytidine-5'-diphosphate + diphosphate [RHEA:45656]
Step 3 of 3: phosphatidate cytidylyltransferase (EC 2.7.7.41). Genes: CDS1 (A0A4X2M785)
  a 1,2-diacyl-sn-glycero-3-phosphate + CTP + H(+) = a CDP-1,2-diacyl-sn-glycerol + diphosphate [RHEA:16229]
  1,2-di-(9Z,12Z-octadecadienoyl)-sn-glycero-3-phosphate + CTP + H(+) = 1,2-di-(9Z,12Z-octadecadienoyl)-sn-glycero-3-cytidine-5'-diphosphate + diphosphate [RHEA:45672]
  1-octadecanoyl-2-(9Z-octadecenoyl)-sn-glycero-3-phosphate + CTP + H(+) = 1-octadecanoyl-2-(9Z-octadecenoyl)-sn-glycero-3-cytidine-5'-diphosphate + diphosphate [RHEA:45664]
  1-octadecanoyl-2-(9Z,12Z-octadecadienoyl)-sn-glycero-3-phosphate + CTP + H(+) = 1-octadecanoyl-2-(9Z,12Z-octadecadienoyl)-sn-glycero-3-cytidine-5'-diphosphate + diphosphate [RHEA:45660]
  1,2-di-(9Z-octadecenoyl)-sn-glycero-3-phosphate + CTP + H(+) = 1,2-di-(9Z-octadecenoyl)-sn-glycero-3-cytidine-5'-diphosphate + diphosphate [RHEA:45676]
  1,2-di-(5Z,8Z,11Z,14Z)-eicosatetraenoyl-sn-glycero-3-phosphate + CTP + H(+) = 1,2-di-(5Z,8Z,11Z,14Z-eicosatetraenoyl)-sn-glycero-3-cytidine-5'-diphosphate + diphosphate [RHEA:45656]
  1-octadecanoyl-2-(4Z,7Z,10Z,13Z,16Z,19Z-docosahexaenoyl)-sn-glycero-3-phosphate + CTP + H(+) = 1-octadecanoyl-2-(4Z,7Z,10Z,13Z,16Z,19Z-docosahexaenoyl)-sn-glycero-3-cytidine-5'-diphosphate + diphosphate [RHEA:45668]
  1-hexadecanoyl-2-(5Z,8Z,11Z,14Z-eicosatetraenoyl)-sn-glycero-3-phosphate + CTP + H(+) = 1-hexadecanoyl-2-(5Z,8Z,11Z,14Z-eicosatetraenoyl)-sn-glycero-3-cytidine-5'-diphosphate + diphosphate [RHEA:45652]
  1-octadecanoyl-2-(5Z,8Z,11Z,14Z-eicosatetraenoyl)-sn-glycero-3-phosphate + CTP + H(+) = 1-octadecanoyl-2-(5Z,8Z,11Z,14Z-eicosatetraenoyl)-sn-glycero-3-cytidine-5'-diphosphate + diphosphate [RHEA:45648]
Step 3 of 3: phosphatidate cytidylyltransferase (EC 2.7.7.41). Genes: CDS1 (A0A4X2M7E1)
  a 1,2-diacyl-sn-glycero-3-phosphate + CTP + H(+) = a CDP-1,2-diacyl-sn-glycerol + diphosphate [RHEA:16229]
  1,2-di-(9Z-octadecenoyl)-sn-glycero-3-phosphate + CTP + H(+) = 1,2-di-(9Z-octadecenoyl)-sn-glycero-3-cytidine-5'-diphosphate + diphosphate [RHEA:45676]
  1-octadecanoyl-2-(9Z,12Z-octadecadienoyl)-sn-glycero-3-phosphate + CTP + H(+) = 1-octadecanoyl-2-(9Z,12Z-octadecadienoyl)-sn-glycero-3-cytidine-5'-diphosphate + diphosphate [RHEA:45660]
  1-octadecanoyl-2-(4Z,7Z,10Z,13Z,16Z,19Z-docosahexaenoyl)-sn-glycero-3-phosphate + CTP + H(+) = 1-octadecanoyl-2-(4Z,7Z,10Z,13Z,16Z,19Z-docosahexaenoyl)-sn-glycero-3-cytidine-5'-diphosphate + diphosphate [RHEA:45668]
  1,2-di-(9Z,12Z-octadecadienoyl)-sn-glycero-3-phosphate + CTP + H(+) = 1,2-di-(9Z,12Z-octadecadienoyl)-sn-glycero-3-cytidine-5'-diphosphate + diphosphate [RHEA:45672]
  1-octadecanoyl-2-(5Z,8Z,11Z,14Z-eicosatetraenoyl)-sn-glycero-3-phosphate + CTP + H(+) = 1-octadecanoyl-2-(5Z,8Z,11Z,14Z-eicosatetraenoyl)-sn-glycero-3-cytidine-5'-diphosphate + diphosphate [RHEA:45648]
  1-hexadecanoyl-2-(5Z,8Z,11Z,14Z-eicosatetraenoyl)-sn-glycero-3-phosphate + CTP + H(+) = 1-hexadecanoyl-2-(5Z,8Z,11Z,14Z-eicosatetraenoyl)-sn-glycero-3-cytidine-5'-diphosphate + diphosphate [RHEA:45652]
  1,2-di-(5Z,8Z,11Z,14Z)-eicosatetraenoyl-sn-glycero-3-phosphate + CTP + H(+) = 1,2-di-(5Z,8Z,11Z,14Z-eicosatetraenoyl)-sn-glycero-3-cytidine-5'-diphosphate + diphosphate [RHEA:45656]
  1-octadecanoyl-2-(9Z-octadecenoyl)-sn-glycero-3-phosphate + CTP + H(+) = 1-octadecanoyl-2-(9Z-octadecenoyl)-sn-glycero-3-cytidine-5'-diphosphate + diphosphate [RHEA:45664]

Not placed at a step:
Other members. Genes: ENSVURG00010022516.1 (A0A4X2M5X1)
